Organism: Thiomicrospira cyclica ALM1. Proteins placed by automatic annotation (unreviewed entries).

Sub-pathway: 5-aminolevulinate from L-glutamyl-tRNA(Glu)
Step 1 of 2: glutamyl-tRNA reductase (EC 1.2.1.70). Genes: hemA (Thicy_0607, F6DBZ3)
  (S)-4-amino-5-oxopentanoate + tRNA(Glu) + NADP(+) = L-glutamyl-tRNA(Glu) + NADPH + H(+) [RHEA:12344]
Step 2 of 2: glutamate-1-semialdehyde 2,1-aminomutase (EC 5.4.3.8). Genes: hemL (Thicy_0432, F6DB98)
  (S)-4-amino-5-oxopentanoate = 5-aminolevulinate [RHEA:14265]

Sub-pathway: coproporphyrinogen-III from 5-aminolevulinate
Step 1 of 4: porphobilinogen synthase (EC 4.2.1.24). Genes: Thicy_0049 (F6DB85)
  2 5-aminolevulinate = porphobilinogen + 2 H2O + H(+) [RHEA:24064]
Step 2 of 4: hydroxymethylbilane synthase (EC 2.5.1.61). Genes: hemC (Thicy_1631, F6DBI6)
  4 porphobilinogen + H2O = hydroxymethylbilane + 4 NH4(+) [RHEA:13185]
Step 4 of 4: uroporphyrinogen decarboxylase (EC 4.1.1.37). Genes: hemE (Thicy_1582, F6DB07)
  uroporphyrinogen III + 4 H(+) = coproporphyrinogen III + 4 CO2 [RHEA:19865]

Sub-pathway: protoporphyrinogen-IX from coproporphyrinogen-III (AdoMet route)
Step 1 of 1: coproporphyrinogen dehydrogenase (EC 1.3.98.3). Genes: Thicy_1170 (F6D8T7)
  coproporphyrinogen III + 2 S-adenosyl-L-methionine = protoporphyrinogen IX + 2 5'-deoxyadenosine + 2 L-methionine + 2 CO2 [RHEA:15425]

Sub-pathway: protoporphyrinogen-IX from coproporphyrinogen-III (O2 route)
Step 1 of 1: coproporphyrinogen oxidase (EC 1.3.3.3). Genes: hemF (Thicy_1652, F6DBK7)
  coproporphyrinogen III + O2 + 2 H(+) = protoporphyrinogen IX + 2 CO2 + 2 H2O [RHEA:18257]

Sub-pathway: protoporphyrin-IX from protoporphyrinogen-IX
Step 1 of 1. Genes: Thicy_0654 (F6DC40)
  protoporphyrinogen IX + 3 A = protoporphyrin IX + 3 AH2 [RHEA:62000]

Pathway: protoporphyrin-IX biosynthesis (porphyrin-containing compound metabolism) in Thiomicrospira cyclica ALM1.
